A KEGG organism pathway
Organism: Cyanobacterium endosymbiont of Rhopalodia gibberula (Prokaryotes > Bacteria > Cyanobacteriota > unclassified Cyanobacteria)
The steps and any description are KEGG's general ones. This genome's genes are matched to them by orthology.

## Reactions
L-Selenocysteine => L-Alanine + Hydrogen selenide. L-Selenocysteine + Reduced acceptor <=> Hydrogen selenide + L-Alanine + Acceptor (R03599, EC 4.4.1.16). Catalysed by cysteine desulfurase / selenocysteine lyase: sufS (RGRSB_1266).
Selenate => Adenylyl selenate. ATP + Selenate <=> Diphosphate + Adenylyl selenate (R04929, EC 2.7.7.4). Catalysed by sulfate adenylyltransferase: sat (RGRSB_0339).
Selenohomocysteine => L-Selenomethionine. Selenohomocysteine + 5-Methyltetrahydropteroyltri-L-glutamate <=> L-Selenomethionine + Tetrahydropteroyltri-L-glutamate (R09365, EC 2.1.1.13). Catalysed by 5-methyltetrahydrofolate--homocysteine methyltransferase: metH (RGRSB_0352).
L-Selenomethionine => Selenomethionyl-tRNA(Met). ATP + L-Selenomethionine + tRNA(Met) <=> AMP + Diphosphate + Selenomethionyl-tRNA(Met) (R04773, EC 6.1.1.10). Catalysed by methionyl-tRNA synthetase: metS (RGRSB_1752).

Name of this pathway: Selenocompound metabolism - Cyanobacterium endosymbiont of Rhopalodia gibberula
KEGG pathway cer00450
Class: Metabolism > Metabolism of other amino acids
